Thiamine biosynthesis in Trabulsiella odontotermitis TBY01

Genome GCF_030053895.1 (Gammaproteobacteria); 9 of 11 orthologous groups present.

- ThiC, 4-amino-2-methyl-5-hydroxymethylpyrimidine (HMP) synthase ThiC (COG0422; EC 4.1.99.17): QMG90_RS20725 (WP_283281578.1, 631 aa)
- ThiD, Hydroxymethylpyrimidine/phosphomethylpyrimidine kinase (COG0351; EC 2.7.1.49;EC 2.7.4.7): QMG90_RS14055 (WP_283280255.1, 266 aa)
- ThiS, Sulfur carrier protein ThiS (COG2104): QMG90_RS20740 (WP_283281584.1, 66 aa)
- ThiE, Thiamine monophosphate synthase (COG0352; EC 2.5.1.3): QMG90_RS20730 (WP_283281580.1, 211 aa)
- ThiI, Adenylyl- and sulfurtransferase ThiI (COG0301; EC 2.8.1.4): QMG90_RS16490 (WP_283280726.1, 482 aa)
- ThiG, Thiazole synthase ThiGH, ThiG subunit (COG2022; EC 2.8.1.10): QMG90_RS20745 (WP_283281586.1, 256 aa)
- ThiH, 2-iminoacetate synthase ThiH (COG1060; EC 4.1.99.19): QMG90_RS20750 (WP_283281588.1, 375 aa)
- ThiL, Thiamine monophosphate kinase (COG0611; EC 2.7.4.16): QMG90_RS16520 (WP_283280732.1, 325 aa)
- ThiM, Hydroxyethylthiazole kinase (COG2145; EC 2.7.1.50): QMG90_RS14060 (WP_283280256.1, 262 aa)
Not found in this genome: ThiN (COG1564), ThiR (COG1992)
